Organism: Buttiauxella agrestis ATCC 33320. Proteins placed by automatic annotation (unreviewed entries).

Member. Genes: hypF (GBAG_3994, A0A085FZY4)
  C-terminal L-cysteinyl-[HypE protein] + carbamoyl phosphate + ATP + H2O = C-terminal S-carboxamide-L-cysteinyl-[HypE protein] + AMP + phosphate + diphosphate + H(+) [RHEA:55636]
Other members. Genes: hypC (GBAG_3979, A0A085FZW9)

Pathway: [NiFe] hydrogenase maturation (protein modification) in Buttiauxella agrestis ATCC 33320.
